Fatty acid biosynthesis in Streptococcus criceti HS-6

Class: Lipid metabolism. Proteins placed by automatic annotation (unreviewed entries).

Member: beta-ketoacyl-[acyl-carrier-protein] synthase III (EC 2.3.1.180); branched-chain beta-ketoacyl-[acyl-carrier-protein] synthase (EC 2.3.1.300). Genes: fabH (STRCR_0090, G5JMX5)
  malonyl-[ACP] + acetyl-CoA + H(+) = 3-oxobutanoyl-[ACP] + CO2 + CoA [RHEA:12080]
  2-methylpropanoyl-CoA + malonyl-[ACP] + H(+) = 4-methyl-3-oxopentanoyl-[ACP] + CO2 + CoA [RHEA:42268]
  3-methylbutanoyl-CoA + malonyl-[ACP] + H(+) = 5-methyl-3-oxohexanoyl-[ACP] + CO2 + CoA [RHEA:42272]
  (2S)-2-methylbutanoyl-CoA + malonyl-[ACP] + H(+) = (4S)-4-methyl-3-oxohexanoyl-[ACP] + CO2 + CoA [RHEA:42276]
Member: 3-oxoacyl-[acyl-carrier-protein] reductase (EC 1.1.1.100). Genes: fabG (STRCR_0086, G5JMX1)
  a (3R)-hydroxyacyl-[ACP] + NADP(+) = a 3-oxoacyl-[ACP] + NADPH + H(+) [RHEA:17397]
Member: beta-ketoacyl-[acyl-carrier-protein] synthase I (EC 2.3.1.41); beta-ketoacyl-[acyl-carrier-protein] synthase II (EC 2.3.1.179). Genes: fabF (STRCR_0085, G5JMX0), STRCR_1739 (G5JQ56)
  a fatty acyl-[ACP] + malonyl-[ACP] + H(+) = a 3-oxoacyl-[ACP] + holo-[ACP] + CO2 [RHEA:22836]
  (9Z)-hexadecenoyl-[ACP] + malonyl-[ACP] + H(+) = 3-oxo-(11Z)-octadecenoyl-[ACP] + holo-[ACP] + CO2 [RHEA:55040]
Other members. Genes: STRCR_0084 (G5JMW9), acpP (STRCR_0089, G5JMX4), acpP (STRCR_0445, G5JPZ8)
